PlantSEED subsystem: Ubiquinone biosynthesis

Organism: Volvox carteri. PlantSEED functional roles with their genes and reactions; genes were assigned by protein similarity to curated Arabidopsis enzymes.

Solanesyl diphosphate synthase (EC 2.5.1.85)
  genes: Vocar20014883m, Vocar20001108m
  Isopentenyldiphosphate + pendp => PPi + all-trans-Hexaprenyl diphosphate
  Isopentenyldiphosphate + Geranylgeranyl diphosphate => PPi + pendp
  Isopentenyldiphosphate + Solanesyl diphosphate => PPi + all trans Decaprenyl diphosphate
  Isopentenyldiphosphate + Farnesylfarnesylgeraniol => PPi + Solanesyl diphosphate
  Isopentenyldiphosphate + Farnesyldiphosphate => PPi + Geranylgeranyl diphosphate
  Isopentenyldiphosphate + all-trans-Heptaprenyl diphosphate => PPi + Farnesylfarnesylgeraniol
  Isopentenyldiphosphate + all-trans-Hexaprenyl diphosphate => PPi + all-trans-Heptaprenyl diphosphate
Ubiquinone biosynthesis monooxygenase COQ6 (EC 1.14.13.-), required for C5-hydroxylation step
  genes: Vocar20009542m
  NADPH + O2 + H+ + Nonaprenyl-4-hydroxybenzoate => H2O + NADP + 3,4-dihydroxy-5-all-trans-nonaprenylbenzoate
3,4-dihydroxy-5-polyprenylbenzoate methyltransferase (EC 2.1.1.114)
  genes: Vocar20013171m
  S-Adenosyl-L-methionine + 3,4-dihydroxy-5-all-trans-nonaprenylbenzoate <=> S-Adenosyl-homocysteine + H+ + 3-(3,7,11,15,19,23-nonamethyltetracosa-2,6,10,14,18,22-hexaenyl) -4-hydroxy-5-methoxy-benzoic acid
3-demethylubiquinol 3-O-methyltransferase (EC 2.1.1.64)
  genes: Vocar20013171m
  S-Adenosyl-L-methionine + 3-demethylubiquinol-9 <=> S-Adenosyl-homocysteine + H+ + ubiquinol(9)

Class: Cofactors

MetaCyc pathways covered: ubiquinol-9 biosynthesis (eukaryotic)